Biotin biosynthesis in Flavobacterium fluvii

Class: Cofactor biosynthesis. Proteins placed by automatic annotation (unreviewed entries).

Sub-pathway: 7,8-diaminononanoate from 8-amino-7-oxononanoate (SAM route)
Step 1 of 1: adenosylmethionine--8-amino-7-oxononanoate transaminase (EC 2.6.1.62). Genes: bioA (SAMN05443549_101716, A0A1M5FC60)
  (8S)-8-amino-7-oxononanoate + S-adenosyl-L-methionine = S-adenosyl-4-methylsulfanyl-2-oxobutanoate + (7R,8S)-7,8-diammoniononanoate [RHEA:16861]

Sub-pathway: biotin from 7,8-diaminononanoate
Step 1 of 2: dethiobiotin synthase (EC 6.3.3.3). Genes: bioD (SAMN05443549_101715, A0A1M5FBW3)
  (7R,8S)-7,8-diammoniononanoate + CO2 + ATP = (4R,5S)-dethiobiotin + ADP + phosphate + 3 H(+) [RHEA:15805]
  (7R,8S)-8-amino-7-(carboxyamino)nonanoate + ATP = (4R,5S)-dethiobiotin + ADP + phosphate + H(+) [RHEA:63684]
Step 2 of 2: biotin synthase (EC 2.8.1.6). Genes: bioB (SAMN05443549_101723, A0A1M5FCK5)
  (4R,5S)-dethiobiotin + (sulfur carrier)-SH + 2 reduced [2Fe-2S]-[ferredoxin] + 2 S-adenosyl-L-methionine = (sulfur carrier)-H + biotin + 2 5'-deoxyadenosine + 2 L-methionine + 2 oxidized [2Fe-2S]-[ferredoxin] [RHEA:22060]
